EMBL GEMs Xanthomonas gardneri ICMP7383: Cofactor and Prosthetic Group Biosynthesis
Organism: Xanthomonas gardneri ICMP7383
134 reactions and 116 genes.
The model file names no subsystems; reactions are grouped by the subsystem or pathway that their identifiers have in BiGG, VMH, KEGG or MetaCyc, so a group may be only a fragment of its pathway.

- 4-amino-4-deoxychorismate → 4-Aminobenzoate + H+ + Pyruvate in the cytosol. 4-aminobenzoate synthase (EC 4.1.3.38), encoded by WP_074056858.1 or XJ27_RS09085.
- 4-Aminobenzoate + 6-hydroxymethyl-dihydropterin pyrophosphate → Dihydropteroate + Diphosphate in the cytosol. Dihydropteroate synthase (EC 2.5.1.15), encoded by folP.
- ATP + Dihydropteroate + L-Glutamate → ADP + 7,8-Dihydrofolate + H+ + Phosphate in the cytosol. Dihydrofolate synthase (EC 6.3.2.17), encoded by folC.
- 7,8-Dihydrofolate + H+ + Nicotinamide adenine dinucleotide phosphate - reduced ⇌ Nicotinamide adenine dinucleotide phosphate + 5,6,7,8-Tetrahydrofolate in the cytosol. Dihydrofolate reductase (EC 1.5.1.3), encoded by XJ27_RS11600.
- Glyceraldehyde 3-phosphate + H+ + Pyruvate → CO2 + 1-deoxy-D-xylulose 5-phosphate in the cytosol. 1-deoxy-D-xylulose 5-phosphate synthase (EC 2.2.1.7), encoded by dxs.
- 1-deoxy-D-xylulose 5-phosphate + H+ + Nicotinamide adenine dinucleotide phosphate - reduced → 2-C-methyl-D-erythritol 4-phosphate + Nicotinamide adenine dinucleotide phosphate in the cytosol. 1-deoxy-D-xylulose reductoisomerase (EC 1.1.1.267), encoded by XJ27_RS08330.
- 2-C-methyl-D-erythritol 4-phosphate + CTP + H+ → 4-(cytidine 5'-diphospho)-2-C-methyl-D-erythritol + Diphosphate in the cytosol. 2-C-methyl-D-erythritol 4-phosphate cytidylyltransferase (EC 2.7.7.60), encoded by ispD.
- 4-(cytidine 5'-diphospho)-2-C-methyl-D-erythritol + ATP → 2-phospho-4-(cytidine 5'-diphospho)-2-C-methyl-D-erythritol + ADP + H+ in the cytosol. 4-(cytidine 5'-diphospho)-2-C-methyl-D-erythritol kinase (EC 2.7.1.148), encoded by ispE.
- 2-phospho-4-(cytidine 5'-diphospho)-2-C-methyl-D-erythritol → 2-C-methyl-D-erythritol 2,4-cyclodiphosphate + CMP in the cytosol. 2-C-methyl-D-erythritol 2,4-cyclodiphosphate synthase (EC 4.6.1.12), encoded by ispF.
- 2-C-methyl-D-erythritol 2,4-cyclodiphosphate + Nicotinamide adenine dinucleotide - reduced → 1-hydroxy-2-methyl-2-(E)-butenyl 4-diphosphate + H2O + Nicotinamide adenine dinucleotide in the cytosol. 2C-methyl-D-erythritol 2,4 cyclodiphosphate dehydratase, encoded by ispG or XJ27_RS05680.
- H+ + 1-hydroxy-2-methyl-2-(E)-butenyl 4-diphosphate + Nicotinamide adenine dinucleotide - reduced → Dimethylallyl diphosphate + H2O + Nicotinamide adenine dinucleotide in the cytosol. 1-hydroxy-2-methyl-2-(E)-butenyl 4-diphosphate reductase (dmpp) (EC 1.17.1.2), encoded by rpsA or ispH.
- Dimethylallyl diphosphate + Isopentenyl diphosphate → Geranyl diphosphate + Diphosphate in the cytosol. Dimethylallyltranstransferase (EC 2.5.1.1), encoded by XJ27_RS07855.
- Geranyl diphosphate + Isopentenyl diphosphate → Farnesyl diphosphate + Diphosphate in the cytosol. Geranyltranstransferase (EC 2.5.1.10), encoded by XJ27_RS07855.
- Farnesyl diphosphate + H2O + Protoheme → Heme O + Diphosphate in the cytosol. Heme O synthase (EC 2.5.1.-), encoded by cyoE.
- Farnesyl diphosphate + 5 Isopentenyl diphosphate → All-trans-Octaprenyl diphosphate + 5 Diphosphate in the cytosol. Octaprenyl pyrophosphate synthase (EC 2.5.1.90), encoded by XJ27_RS01740.
- 1,4-Dihydroxy-2-naphthoate + All-trans-Octaprenyl diphosphate → 2-Demethylmenaquinone 8 + CO2 + H+ + Diphosphate in the cytosol. 1,4-dihydroxy-2-naphthoate octaprenyltransferase, no gene assigned.
- 2-Demethylmenaquinone 8 + S-Adenosyl-L-methionine → S-Adenosyl-L-homocysteine + H+ + Menaquinone 8 in the cytosol. S-adenosylmethione:2-demethylmenaquinone methyltransferase, encoded by ubiE or rraA.
- 4-Hydroxybenzoate + All-trans-Octaprenyl diphosphate → 3-Octaprenyl-4-hydroxybenzoate + Diphosphate in the cytosol. Hydroxybenzoate octaprenyltransferase (EC 2.5.1.39), encoded by ubiA.
- 3-Octaprenyl-4-hydroxybenzoate + H+ → 2-Octaprenylphenol + CO2 in the cytosol. Octaprenyl-hydroxybenzoate decarboxylase (EC 4.1.1.98), no gene assigned.
- 2-Octaprenylphenol + 0.5 O2 → 2-Octaprenyl-6-hydroxyphenol in the cytosol. 2-Octaprenylphenol hydroxylase, encoded by ubiB.
- Farnesyl diphosphate + 8 Isopentenyl diphosphate → 8 Diphosphate + Undecaprenyl diphosphate in the cytosol. Undecaprenyl diphosphate synthase (EC 2.5.1, 2.5.1.31, 2.5.1.), encoded by uppS.
- H+ + 1-hydroxy-2-methyl-2-(E)-butenyl 4-diphosphate + Nicotinamide adenine dinucleotide - reduced → H2O + Isopentenyl diphosphate + Nicotinamide adenine dinucleotide in the cytosol. 1-hydroxy-2-methyl-2-(E)-butenyl 4-diphosphate reductase (ipdp) (EC 1.17.1.2), encoded by rpsA or ispH.
- 1-deoxy-D-xylulose 5-phosphate + Nicotinamide adenine dinucleotide + O-Phospho-4-hydroxy-L-threonine → CO2 + H+ + 2 H2O + Nicotinamide adenine dinucleotide - reduced + Pyridoxine 5'-phosphate + Phosphate in the cytosol. Pyridoxine 5'-phosphate synthase, encoded by pdxA and XJ27_RS16375.
- O2 + Pyridoxine 5'-phosphate → Hydrogen peroxide + Pyridoxal 5'-phosphate in the cytosol. Pyridoxine 5'-phosphate oxidase (EC 1.4.3.5), encoded by XJ27_RS06210 or pdxH.
- D-Alanine + Pyridoxal 5'-phosphate → Pyridoxamine 5'-phosphate + Pyruvate in the cytosol. D-alanine transaminase, encoded by glyA.
- H2O + O2 + Pyridoxamine 5'-phosphate → Hydrogen peroxide + Ammonium + Pyridoxal 5'-phosphate in the cytosol. Pyridoxamine 5'-phosphate oxidase (EC 1.4.3.5), encoded by XJ27_RS06210 or pdxH.
- L-Alanine + Pyridoxal 5'-phosphate → Pyridoxamine 5'-phosphate + Pyruvate in the cytosol. Alanine transaminase, encoded by glyA.
- ATP + L-Cysteine + 1-deoxy-D-xylulose 5-phosphate + L-Tyrosine → 4-Methyl-5-(2-phosphoethyl)-thiazole + L-Alanine + AMP + CO2 + H+ + H2O + Diphosphate + 4-Hydroxy-benzyl alcohol in the cytosol. Thiazole phosphate synthesis, encoded by thiL.
- 2-Methyl-4-amino-5-hydroxymethylpyrimidine diphosphate + 4-Methyl-5-(2-phosphoethyl)-thiazole + H+ → Diphosphate + Thiamin monophosphate in the cytosol. Thiamine-phosphate diphosphorylase (EC 2.5.1.3), encoded by thiD.
- ATP + Thiamin monophosphate → ADP + Thiamine diphosphate in the cytosol. Thiamine-phosphate kinase (EC 2.7.4.16), encoded by thiL.
- H2O + Thiamine diphosphate → H+ + Phosphate + Thiamin monophosphate in the cytosol. Thiamin pyrophosphatase (EC 3.6.1.15), encoded by XJ27_RS03570.
- ATP + Dehydroglycine + 1-deoxy-D-xylulose 5-phosphate + H+ + IscS with bound sulfur + Nicotinamide adenine dinucleotide phosphate - reduced → 4-Methyl-5-(2-phosphoethyl)-thiazole + AMP + CO2 + 2 H2O + IscS sulfur acceptor protein + Nicotinamide adenine dinucleotide phosphate + Diphosphate in the cytosol. Thiazole phosphate synthesis, no gene assigned.
- L-Cysteine + IscS sulfur acceptor protein → L-Alanine + IscS with bound sulfur in the cytosol. ISC Cysteine desulfuration, no gene assigned.
- IscS with bound sulfur + MoaD Protein with bound AMP + Nicotinamide adenine dinucleotide - reduced → AMP + IscS sulfur acceptor protein + MoaD Protein with thiocarboxylate + Nicotinamide adenine dinucleotide in the cytosol. MoaD sulfuration (nadh, assumed), no gene assigned.
- Cyclic pyranopterin monophosphate + Cu2+ + 2 MoaD Protein with thiocarboxylate → 5 H+ + 2 MoaD Protein with carboxylate + Molybdopterin in the cytosol. Molybdopterin synthase, encoded by XJ27_RS10165 and XJ27_RS10160.
- ATP + H+ + MoaD Protein with carboxylate → MoaD Protein with bound AMP + Diphosphate in the cytosol. Molybdopterin synthase sulfurylase, encoded by WP_074057611.1.
- ATP + H+ + Molybdopterin → Adenylated molybdopterin + Diphosphate in the cytosol. Molybdopterin adenylyltransferase (EC 2.7.7.75), encoded by moaB.
- Molybdenum cofactor + Adenylated molybdopterin → AMP + Bis-molybdenum cofactor + Cu2+ in the cytosol. Bis-molybdenum cofactor synthase, encoded by XJ27_RS03705 or XJ27_RS03680.
- Bis-molybdenum cofactor + GTP + H+ → Bis-molybdopterin mono-guanine dinucleotide + Diphosphate in the cytosol. Bis-molybdopterin guanine dinucleotide synthase (single GDP), encoded by XJ27_RS03710.
- Bis-molybdopterin mono-guanine dinucleotide + GTP + H+ → Bis-molybdopterin guanine dinucleotide + Diphosphate in the cytosol. Bis-molybdopterin guanine dinucleotide synthase, encoded by XJ27_RS03710.
- 2 H+ + Molybdate + Adenylated molybdopterin → AMP + Cu2+ + H2O + Molybdenum cofactor in the cytosol. Molybdenum cofactor synthase, encoded by XJ27_RS03705 or XJ27_RS03680.
- 2-Demethylmenaquinol 8 + S-Adenosyl-L-methionine → S-Adenosyl-L-homocysteine + H+ + Menaquinol 8 in the cytosol. S-adenosylmethione:2-demthylmenaquinole methyltransferase (menaquinone 8) (EC 2.1.1.163), encoded by XJ27_RS01170 or ubiE.
- 5-amino-1-(5-phospho-D-ribosyl)imidazole + H2O → 4-Amino-2-methyl-5-phosphomethylpyrimidine + 2 Formate + 4 H+ in the cytosol. 4-amino-2-methyl-5-phosphomethylpyrimidine synthetase, encoded by thiC.
- 4-Amino-2-methyl-5-phosphomethylpyrimidine + ATP → 2-Methyl-4-amino-5-hydroxymethylpyrimidine diphosphate + ADP in the cytosol. Phosphomethylpyrimidine kinase (EC 2.7.4.7), encoded by thiD.
- 2-Methyl-4-amino-5-hydroxymethylpyrimidine diphosphate + H2O → 4-Amino-2-methyl-5-phosphomethylpyrimidine + H+ + Phosphate in the cytosol. 2-Methyl-4-amino-5-hydroxymethylpyrimidine diphosphatase, encoded by XJ27_RS03570.
- 5-amino-1-(5-phospho-D-ribosyl)imidazole + H2O + Nicotinamide adenine dinucleotide → 4-Amino-2-methyl-5-phosphomethylpyrimidine + 2 Formate + 3 H+ + Nicotinamide adenine dinucleotide - reduced in the cytosol. 4-amino-2-methyl-5-phosphomethylpyrimidine synthetase, encoded by thiC.
- L-Aspartate + H+ → Beta-Alanine + CO2 in the cytosol. Aspartate 1-decarboxylase (EC 4.1.1.15), encoded by panD.
- Beta-Alanine + ATP + (R)-Pantoate → AMP + H+ + (R)-Pantothenate + Diphosphate in the cytosol. Pantothenate synthase (EC 6.3.2.1), encoded by panC.
- ATP + (R)-Pantothenate → D-4'-Phosphopantothenate + ADP + H+ in the cytosol. Pantothenate kinase (EC 2.7.1.33), encoded by XJ27_RS14530.
- D-4'-Phosphopantothenate + CTP + L-Cysteine → N-((R)-4-Phosphopantothenoyl)-L-cysteine + CMP + H+ + Diphosphate in the cytosol. Phosphopantothenate-cysteine ligase (EC 6.3.2.5), encoded by coaBC.
- N-((R)-4-Phosphopantothenoyl)-L-cysteine + H+ → CO2 + Pantetheine 4'-phosphate in the cytosol. Phosphopantothenoylcysteine decarboxylase (EC 4.1.1.36), encoded by coaBC.
- ATP + H+ + Pantetheine 4'-phosphate → Dephospho-CoA + Diphosphate in the cytosol. Pantetheine-phosphate adenylyltransferase (EC 2.7.7.3), encoded by WP_006448932.1.
- ATP + Dephospho-CoA → ADP + Coenzyme A + H+ in the cytosol. Dephospho-CoA kinase (EC 2.7.1.24), encoded by coaE.
- L-Cysteine + Dethiobiotin → L-Alanine + Biotin + 2 H+ in the cytosol. Biotin synthase (ala-L producing), encoded by bioB.
- Dethiobiotin + 2 Sulfur ⇌ Biotin + Hydrogen sulfide in the cytosol. Biotin synthase (EC 2.8.1.6), no gene assigned.
- S-Adenosyl-L-methionine + Dethiobiotin + Sulfur → Biotin + 5'-Deoxyadenosine + H+ + L-Methionine in the cytosol. Biotin synthase (EC 2.8.1.6), encoded by bioB.
- 5'-Deoxyadenosine + H2O → 5'-deoxyribose + Adenine in the cytosol. 5'-deoxyadenosine nuclosidase, no gene assigned.
- GTP + H2O → Cyclic pyranopterin monophosphate + Diphosphate in the cytosol. Cyclic pyranopterin monophosphate synthase (EC 4.1.99.18), encoded by moaA and WP_074056846.1.
- D-Ribulose 5-phosphate → 3,4-dihydroxy-2-butanone 4-phosphate + Formate + H+ in the cytosol. 3,4-Dihydroxy-2-butanone-4-phosphate synthase (EC 4.1.99.12), encoded by ribB or ribA.
- 4-(1-D-Ribitylamino)-5-aminouracil + 3,4-dihydroxy-2-butanone 4-phosphate → 6,7-Dimethyl-8-(1-D-ribityl)lumazine + 2 H2O + Phosphate in the cytosol. Riboflavin synthase (EC 2.5.1.78), encoded by ribH.
- 2 6,7-Dimethyl-8-(1-D-ribityl)lumazine → 4-(1-D-Ribitylamino)-5-aminouracil + Riboflavin in the cytosol. Riboflavin synthase (EC 2.5.1.9), encoded by ribH or XJ27_RS12115.
- ATP + Riboflavin → ADP + FMN + H+ in the cytosol. Riboflavin kinase (EC 2.7.1.26), encoded by XJ27_RS09325 or XJ27_RS01810.
- ATP + FMN + H+ → Flavin adenine dinucleotide oxidized + Diphosphate in the cytosol. FMN adenylyltransferase (EC 2.7.7.2), encoded by XJ27_RS09325.
- FMN + H+ + Nicotinamide adenine dinucleotide - reduced → Reduced FMN + Nicotinamide adenine dinucleotide in the cytosol. FMN reductase (EC 1.5.1.42), encoded by XJ27_RS08625 or msuE.
- FMN + H+ + Nicotinamide adenine dinucleotide phosphate - reduced → Reduced FMN + Nicotinamide adenine dinucleotide phosphate in the cytosol. FMN reductase (EC 1.5.1.39), encoded by msuE.
- 2,3-dihydroxybenzoylserine + H2O → 2,3-Dihydroxybenzoate + L-Serine in the cytosol. 2,3-dihydroxybenzoylserine hydrolase, no gene assigned.
- 2,3-Dihydroxybenzoate + ATP + H+ → (2,3-Dihydroxybenzoyl)adenylate + Diphosphate in the cytosol. 2,3-dihydroxybenzoate adenylate synthase (EC 2.7.7.58), no gene assigned.
- 3 (2,3-Dihydroxybenzoyl)adenylate + 3 L-seryl-AMP → 6 AMP + Enterochelin + 9 H+ in the cytosol. Enterochelin synthase, no gene assigned.
- ATP + H+ + L-Serine ⇌ Diphosphate + L-seryl-AMP in the cytosol. (L-seryl)adenylate synthase, encoded by XJ27_RS14190.
- D-Erythrose 4-phosphate + H2O + Nicotinamide adenine dinucleotide ⇌ 4-Phospho-D-erythronate + 2 H+ + Nicotinamide adenine dinucleotide - reduced in the cytosol. Erythrose 4-phosphate dehydrogenase (EC 1.2.1.72), encoded by gap.
- 4-Phospho-D-erythronate + Nicotinamide adenine dinucleotide ⇌ H+ + Nicotinamide adenine dinucleotide - reduced + 2-Oxo-3-hydroxy-4-phosphobutanoate in the cytosol. Erythronate 4-phosphate (4per) dehydrogenase (EC 1.1.1.290), no gene assigned.
- L-Glutamate + 2-Oxo-3-hydroxy-4-phosphobutanoate ⇌ 2-Oxoglutarate + O-Phospho-4-hydroxy-L-threonine in the cytosol. O-Phospho-4-hydroxy-L-threonine:2-oxoglutarate aminotransferase (EC 2.6.1.52), encoded by serC.
- H2O + O-Phospho-4-hydroxy-L-threonine → 4-Hydroxy-L-threonine + Phosphate in the cytosol. 4-Hydroxy-L-threonine synthase (EC 4.2.3.1), encoded by thrC.
- 4-Hydroxy-L-threonine + ATP → ADP + H+ + O-Phospho-4-hydroxy-L-threonine in the cytosol. 4-Hydroxy-L-threonine kinase (EC 2.7.1), no gene assigned.
- ATP + GDP → AMP + H+ + Guanosine 3',5'-bis(diphosphate) in the cytosol. GDP diphosphokinase (EC 2.7.6.5), encoded by XJ27_RS22580 or XJ27_RS21380.
- H2O + Guanosine 3',5'-bis(diphosphate) → GDP + Diphosphate in the cytosol. Guanosine-3',5'-bis(diphosphate) 3'-diphosphatase (EC 3.1.7.2), encoded by XJ27_RS21380.
- ATP + L-Cysteine + L-Glutamate → ADP + Gamma-L-Glutamyl-L-cysteine + H+ + Phosphate in the cytosol. Gamma-glutamylcysteine synthetase (EC 6.3.2.2), no gene assigned.
- ATP + Gamma-L-Glutamyl-L-cysteine + Glycine → ADP + Reduced glutathione + H+ + Phosphate in the cytosol. Glutathione synthetase (EC 6.3.2.3), encoded by gshB.
- Formaldehyde + Reduced glutathione ⇌ Hydroxymethylglutathione in the cytosol. Formaldehyde glutathione ligase (spontaneous) (EC 4.4.1.22), spontaneous (no gene).
- Hydroxymethylglutathione + Nicotinamide adenine dinucleotide ⇌ S-Formylglutathione + H+ + Nicotinamide adenine dinucleotide - reduced in the cytosol. Formaldehyde dehydrogenase (EC 1.1.1, 1.1.1.284), encoded by XJ27_RS20685 or XJ27_RS20265.
- S-Formylglutathione + H2O → Formate + Reduced glutathione + H+ in the cytosol. S-Formylglutathione hydralase (EC 3.1.2.12), encoded by fghA.
- Oxidized glutathione + H+ + Nicotinamide adenine dinucleotide phosphate - reduced ⇌ 2 Reduced glutathione + Nicotinamide adenine dinucleotide phosphate in the cytosol. Glutathione oxidoreductase (EC 1.8.1.7), encoded by gorA.
- Reduced glutathione + H2O → Cys-Gly + L-Glutamate in the periplasm. Glutathione hydralase (periplasmic) (EC 3.4.19, 3.4.19.13), encoded by ggt.
- GTP + H2O → 2-Amino-4-hydroxy-6-(erythro-1,2,3-trihydroxypropyl)dihydropteridine triphosphate + Formate + H+ in the cytosol. GTP cyclohydrolase I (EC 3.5.4.16), encoded by folE or folE2.
- 2-Amino-4-hydroxy-6-(erythro-1,2,3-trihydroxypropyl)dihydropteridine triphosphate + H2O → Dihydroneopterin monophosphate + H+ + Diphosphate in the cytosol. Dihydroneopterin triphosphate pyrophosphatase (EC 3.6.1.67), encoded by XJ27_RS11905 or XJ27_RS19165 or recQ.
- Dihydroneopterin monophosphate + H2O → Dihydroneopterin + Phosphate in the cytosol. Dihydroneopterin monophosphate dephosphorylase (EC 3.6.1.-), encoded by XJ27_RS19165 or recQ or XJ27_RS07840.
- Dihydroneopterin ⇌ 6-hydroxymethyl dihydropterin + Glycolaldehyde in the cytosol. Dihydroneopterin aldolase reversible (EC 4.1.2.25), encoded by folB.
- 6-hydroxymethyl dihydropterin + ATP → 6-hydroxymethyl-dihydropterin pyrophosphate + AMP + H+ in the cytosol. 6-hydroxymethyl-dihydropterin pyrophosphokinase (EC 2.7.6.3), encoded by folK.
- GTP + 3 H2O → 2,5-Diamino-6-(ribosylamino)-4-(3H)-pyrimidinone 5'-phosphate + Formate + 2 H+ + Diphosphate in the cytosol. GTP cyclohydrolase II (25drapp) (EC 3.5.4.25), encoded by ribA.
- 2,5-Diamino-6-(ribosylamino)-4-(3H)-pyrimidinone 5'-phosphate + H+ + H2O → 5-Amino-6-(5'-phosphoribosylamino)uracil + Ammonium in the cytosol. Diaminohydroxyphosphoribosylaminopryrimidine deaminase (25drapp) (EC 3.5.4.26), encoded by WP_074056671.1.
- 5-Amino-6-(5'-phosphoribosylamino)uracil + H+ + Nicotinamide adenine dinucleotide phosphate - reduced → 5-Amino-6-(5'-phosphoribitylamino)uracil + Nicotinamide adenine dinucleotide phosphate in the cytosol. 5-amino-6-(5-phosphoribosylamino)uracil reductase (EC 1.1.1.193), encoded by WP_074056671.1.
- 5-Amino-6-(5'-phosphoribitylamino)uracil + H2O → 4-(1-D-Ribitylamino)-5-aminouracil + Phosphate in the cytosol. Pyrimidine phosphatase (EC 3.1.3.-), encoded by aceK.
- ATP + GTP → AMP + Guanosine 3'-diphosphate 5'-triphosphate + H+ in the cytosol. GTP diphosphokinase (EC 2.7.6.5), encoded by XJ27_RS22580.
- Guanosine 3'-diphosphate 5'-triphosphate + H2O → GTP + Diphosphate in the cytosol. Guanosine 3'-diphosphate 5'-triphosphate 3'-diphosphatase (EC 3.1.7.2), encoded by XJ27_RS21380.
- Guanosine 3'-diphosphate 5'-triphosphate + H2O → H+ + Phosphate + Guanosine 3',5'-bis(diphosphate) in the cytosol. Guanosine-5'-triphosphate,3'-diphosphate diphosphatase (EC 3.6.1.40), encoded by ppx.
- 4-Amino-5-hydroxymethyl-2-methylpyrimidine + ATP → 4-Amino-2-methyl-5-phosphomethylpyrimidine + ADP + H+ in the cytosol. Hydroxymethylpyrimidine kinase (ATP) (EC 2.7.1.49), encoded by thiD or pdxY.
- H+ + Octanoyl-ACP (n-C8:0ACP) → Acyl carrier protein + Octanoate (protein bound) in the cytosol. Lipoyl(octanoyl) transferase, encoded by lipB.
- [4Fe-4S] iron-sulfur cluster + 2 S-Adenosyl-L-methionine + H+ + Nicotinamide adenine dinucleotide + Octanoate (protein bound) → [2Fe-2S] iron-sulfur cluster + 2 5'-Deoxyadenosine + 2 Fe2+ + Lipoate (protein bound) + 2 L-Methionine + Nicotinamide adenine dinucleotide - reduced in the cytosol. Lipoate synthase, encoded by lipA.
- [2Fe-2S] iron-sulfur cluster + S-Adenosyl-L-methionine + Dethiobiotin → [2Fe-1S] desulfurated iron-sulfur cluster + Biotin + 5'-Deoxyadenosine + H+ + L-Methionine in the cytosol. Biotin synthase, encoded by bioB.
- [2Fe-1S] desulfurated iron-sulfur cluster + ATP + H2O + SufBCD scaffold complex + SufSE with bound sulfur → ADP + 5 H+ + Phosphate + SufBCD with bound [2Fe-2S] cluster + SufSE sulfur acceptor complex in the cytosol. SUF [2Fe-2S] regeneration, encoded by sufB and WP_006448897.1 and XJ27_RS05645 and sufD and XJ27_RS01600.
- ATP + Flavin adenine dinucleotide reduced + 2 Fe2+ + H2O + SufBCD with bound [2Fe-2S] cluster + 2 SufSE with bound sulfur → ADP + Flavin adenine dinucleotide oxidized + 7 H+ + Phosphate + SufBCD with two bound [2Fe-2S] clusters + 2 SufSE sulfur acceptor complex in the cytosol. SUF [2Fe-2S] Synthesis II, no gene assigned.
- Flavin adenine dinucleotide reduced + 2 H+ + SufBCD with two bound [2Fe-2S] clusters → Flavin adenine dinucleotide oxidized + SufBCD with bound [4Fe-4S] cluster in the cytosol. SUF [4Fe-4S] Reduction, encoded by sufB and WP_006448897.1 and sufD.
- 4 H+ + SufBCD with bound [4Fe-4S] cluster → [4Fe-4S] iron-sulfur cluster + SufBCD scaffold complex in the cytosol. SUF [4Fe-4S] Transfer, encoded by sufB and WP_006448897.1 and XJ27_RS01430 and sufD.
- L-Cysteine + SufSE sulfur acceptor complex → L-Alanine + SufSE with bound sulfur in the cytosol. SUF Cysteine desulfuration, encoded by XJ27_RS05645 and XJ27_RS01600.
- 4 H+ + SufBCD with bound [2Fe-2S] cluster → [2Fe-2S] iron-sulfur cluster + SufBCD scaffold complex in the cytosol. SUF [2Fe-2S] Transfer, encoded by sufB and WP_006448897.1 and XJ27_RS01430 and sufD.
- Fe2+ + Protoporphyrin → 2 H+ + Protoheme in the cytosol. Ferrochelatase (EC 4.99.1.1), encoded by hemH.
- Fe2+ + Sirohydrochlorin → 3 H+ + Siroheme in the cytosol. Sirohydrochlorin ferrochelatase (EC 4.99.1.4), encoded by WP_081376499.1.
- 3-Methyl-2-oxobutanoate + H2O + 5,10-Methylenetetrahydrofolate → 2-Dehydropantoate + 5,6,7,8-Tetrahydrofolate in the cytosol. 3-methyl-2-oxobutanoate hydroxymethyltransferase (EC 2.1.2.11), encoded by panB.
- 2-Dehydropantoate + H+ + Nicotinamide adenine dinucleotide phosphate - reduced → Nicotinamide adenine dinucleotide phosphate + (R)-Pantoate in the cytosol. 2-dehydropantoate 2-reductase (EC 1.1.1.169), encoded by ilvC or WP_074056444.1.
- H2O + Nicotinamide adenine dinucleotide → AMP + 2 H+ + NMN in the cytosol. NAD diphosphatase (EC 3.6.1.9), encoded by ligA or nudC.
- ATP + H+ + NMN → Nicotinamide adenine dinucleotide + Diphosphate in the cytosol. Nicotinamide-nucleotide adenylyltransferase (EC 2.7.7.18), encoded by WP_074057090.1 or XJ27_RS20370.
- ATP + Nicotinamide adenine dinucleotide → ADP + H+ + Nicotinamide adenine dinucleotide phosphate in the cytosol. NAD kinase (EC 2.7.1.23), encoded by XJ27_RS01350.
- H2O + Nicotinamide adenine dinucleotide → ADPribose + H+ + Nicotinamide in the cytosol. NAD nucleosidase (EC 3.5.1.-), no gene assigned.
- ATP + Deamino-NAD+ + Ammonium → AMP + H+ + Nicotinamide adenine dinucleotide + Diphosphate in the cytosol. NAD synthase (nh3) (EC 6.3.1.5), encoded by XJ27_RS22030.
- ATP + H2O + Nicotinate + 5-Phospho-alpha-D-ribose 1-diphosphate → ADP + Nicotinate D-ribonucleotide + Phosphate + Diphosphate in the cytosol. Nicotinic acid mononucleotide pyrophosphorylase (EC 6.3.4.21), encoded by pncB.
- H2O + NMN → Phosphate + N Ribosylnicotinamide C11H15N2O5 in the extracellular space. Nmn hydrolysis (EC 3.1.3.5), encoded by queD.
- O-Succinylbenzoyl-CoA → Coenzyme A + 1,4-Dihydroxy-2-naphthoate in the cytosol. Naphthoate synthase (EC 4.1.3.36), encoded by XJ27_RS11845.
- ATP + Pyridoxamine → ADP + H+ + Pyridoxamine 5'-phosphate in the cytosol. Pyridoxamine kinase (EC 2.7.1.35), encoded by pdxY.
- ATP + Pyridoxal → ADP + H+ + Pyridoxal 5'-phosphate in the cytosol. Pyridoxal kinase (EC 2.7.1.35), encoded by pdxY.
- ATP + Pyridoxine → ADP + H+ + Pyridoxine 5'-phosphate in the cytosol. Pyridoxine kinase (EC 2.7.1.35), encoded by pdxY.
- ATP + N Ribosylnicotinamide C11H15N2O5 → ADP + H+ + NMN in the cytosol. Ribosylnicotinamide kinase (EC 2.7.1.22), encoded by XJ27_RS18485.
- S-Adenosyl-L-methionine + Nicotinamide adenine dinucleotide phosphate - reduced + L-Tyrosine → P-Cresol + 5'-Deoxyadenosine + Dehydroglycine + H+ + L-Methionine + Nicotinamide adenine dinucleotide phosphate in the cytosol. Tyrosine lyase (EC 4.1.99.19), encoded by XJ27_RS21825.
- Coproporphyrinogen III + 2 H+ + O2 → 2 CO2 + 2 H2O + Protoporphyrinogen IX in the cytosol. Coproporphyrinogen oxidase (O2 required) (EC 1.3.3.3), encoded by hemF.
- 1.5 O2 + Protoporphyrinogen IX → 3 H2O + Protoporphyrin in the cytosol. Protoporphyrinogen oxidase (aerobic) (EC 1.3.3.4), encoded by XJ27_RS08390 or WP_074058742.1.
- 2 S-Adenosyl-L-methionine + Coproporphyrinogen III → 2 CO2 + 2 5'-Deoxyadenosine + 2 L-Methionine + Protoporphyrinogen IX in the cytosol. Oxygen Independent coproporphyrinogen-III oxidase (EC 1.3.99.22), encoded by hemW.
- L-Glutamate 1-semialdehyde ⇌ 5-Amino-4-oxopentanoate in the cytosol. Glutamate-1-semialdehyde aminotransferase (EC 5.4.3.8), encoded by hemL.
- 2 5-Amino-4-oxopentanoate → H+ + 2 H2O + Porphobilinogen in the cytosol. Porphobilinogen synthase (EC 4.2.1.24), encoded by hemB.
- H2O + 4 Porphobilinogen → Hydroxymethylbilane + 4 Ammonium in the cytosol. Hydroxymethylbilane synthase (EC 4.3.1.8), encoded by hemC.
- Hydroxymethylbilane → H2O + Uroporphyrinogen III in the cytosol. Uroporphyrinogen-III synthase (EC 4.2.1.75), no gene assigned.
- 2 S-Adenosyl-L-methionine + Uroporphyrinogen III → 2 S-Adenosyl-L-homocysteine + Dihydrosirohydrochlorin + H+ in the cytosol. Uroporphyrinogen methyltransferase (EC 2.1.1.107), encoded by WP_074057490.1 or WP_081376499.1.
- Dihydrosirohydrochlorin + Nicotinamide adenine dinucleotide → H+ + Nicotinamide adenine dinucleotide - reduced + Sirohydrochlorin in the cytosol. Sirohydrochlorin dehydrogenase (NAD) (EC 1.3.1.76), encoded by WP_081376499.1.
- 4 H+ + Uroporphyrinogen III → 4 CO2 + Coproporphyrinogen III in the cytosol. Uroporphyrinogen decarboxylase (uroporphyrinogen III) (EC 4.1.1.37), encoded by hemE.
- L-Glutamyl-tRNA(Glu) + H+ + Nicotinamide adenine dinucleotide phosphate - reduced → L-Glutamate 1-semialdehyde + Nicotinamide adenine dinucleotide phosphate + TRNA (Glu) in the cytosol. Glutamyl-tRNA reductase (EC 1.2.1.70), encoded by hemA.
- ATP + L-Glutamate + TRNA (Glu) → AMP + L-Glutamyl-tRNA(Glu) + Diphosphate in the cytosol. Glutamyl-tRNA synthetase (EC 6.1.1.24), encoded by gluQRS or gltX.

Genes: XJ27_RS03570, thrC, WP_074056858.1, XJ27_RS09085, glyA, XJ27_RS01170, ubiE, rraA, thiC, WP_074056671.1, panD, XJ27_RS03705, XJ27_RS03680, XJ27_RS03710, bioB, ispE, moaA, WP_074056846.1, hemF, hemW, ribB, ribA, XJ27_RS11600, folC, folB, folP, XJ27_RS07855, rpsA, ispH, XJ27_RS19165, recQ, XJ27_RS07840, XJ27_RS11905, coaE, ilvC, WP_074056444.1, XJ27_RS08330, dxs, gap, XJ27_RS20685, XJ27_RS20265, hemH, XJ27_RS09325, XJ27_RS08625, msuE, hemL, XJ27_RS22580, XJ27_RS21380, hemA, gluQRS, gltX, gorA, ggt, gshB, folE, folE2, ppx, ubiA, cyoE, hemC, thiD, pdxY, folK, lipB, lipA, ispG, XJ27_RS05680, ispF, ispD, panB, moaB, XJ27_RS10165, XJ27_RS10160, WP_074057611.1, ligA, nudC, XJ27_RS01350, XJ27_RS22030, pncB, WP_074057090.1, XJ27_RS20370, queD, XJ27_RS11845, XJ27_RS01740, serC, ubiB, panC, XJ27_RS06210, pdxH, pdxA, XJ27_RS16375, aceK, XJ27_RS14530, hemB, coaBC, XJ27_RS08390, WP_074058742.1, WP_006448932.1, XJ27_RS01810, ribH, XJ27_RS12115, XJ27_RS18485, sufB, WP_006448897.1, XJ27_RS05645, sufD, XJ27_RS01600, XJ27_RS01430, XJ27_RS14190, fghA, WP_081376499.1, thiL, XJ27_RS21825, uppS, WP_074057490.1, hemE